Organism: Caenispirillum salinarum AK4. Proteins placed by automatic annotation (unreviewed entries).

Sub-pathway: S-methyl-5-thio-alpha-D-ribose 1-phosphate from S-methyl-5'-thioadenosine (phosphorylase route)
Step 1 of 1: S-methyl-5'-thioadenosine phosphorylase (EC 2.4.2.28). Genes: mtnP (C882_2245, K9H7R6)
  S-methyl-5'-thioadenosine + phosphate = 5-(methylsulfanyl)-alpha-D-ribose 1-phosphate + adenine [RHEA:11852]

Sub-pathway: L-methionine from S-methyl-5-thio-alpha-D-ribose 1-phosphate
Step 1 of 6: S-methyl-5-thioribose-1-phosphate isomerase (EC 5.3.1.23). Genes: mtnA (C882_2246, K9GPM5)
  5-(methylsulfanyl)-alpha-D-ribose 1-phosphate = 5-(methylsulfanyl)-D-ribulose 1-phosphate [RHEA:19989]
  5-deoxy-alpha-D-ribose 1-phosphate = 5-deoxy-D-ribulose 1-phosphate [RHEA:61296]

Pathway: L-methionine biosynthesis via salvage pathway (amino-acid biosynthesis) in Caenispirillum salinarum AK4.
